Organism: Homo sapiens

Components:
- SLC66A1LP (Putative uncharacterized protein SLC66A1LP, UniProt A1A4F0)
- IFI35 (Interferon-induced 35 kDa protein, UniProt P80217)
- NMI (N-myc-interactor, UniProt Q13287)
- PIK3R6 (Phosphoinositide 3-kinase regulatory subunit 6, UniProt Q5UE93)
- TRIM72 (Tripartite motif-containing protein 72, UniProt Q6ZMU5)
- ASRGL1 (Isoaspartyl peptidase/L-asparaginase, UniProt Q7L266)
- RPE (Ribulose-phosphate 3-epimerase, UniProt Q96AT9)

hu.MAP: huMAP3_15059.1
Evidence: machine learning method evidence used in automatic assertion (ECO:0008004)

Complex: Predicted complex ASRGL1-IFI35-NMI-PIK3R6 and others
Complex Portal accession: CPX-15914